Organism: Triticum turgidum
Source: MapMan bin assignment (PLAZA 5.0)

Genes assigned to this bin (2):
- TRITD1Av1G217070
- TRITD1Bv1G204870

MapMan bin: Protein modification > cysteine disulfide formation > apoplast > atypical quiescin sulfhydryl oxidase (QSOX)
Identifier: 18.12.4.1
Parent bin: Protein modification > cysteine disulfide formation > apoplast
